# Colgalt1
Organism: Rattus norvegicus (translated from human by orthology)
Evidence: text mining, prediction, high-throughput screens or automatic expansion of pathway diagrams; not curated as such by hand
Identifier: A6K9X0

Text-mined or predicted regulation:
- Transcription factors without a cited paper, each regulates transcription of Colgalt1: A0A8I5ZMQ8, Ets1, Hnf4a, Mitf, Tfap2c [PAZAR, DoRothEA confidence D]; A0A8I6GBK7, A6HRJ3, A6I0N3, Brf2, Klf5, Rara, Sp4, Thap1, Zfp1007l1, Zfp273l-ps1 [ReMap, DoRothEA confidence D]; E2f4 [ARACNe-GTEx, PAZAR, DoRothEA confidence D]; Egr1 [JASPAR, PAZAR, ReMap, DoRothEA confidence B]; Prdm14 [HOCOMOCO, PAZAR, DoRothEA confidence C]